Lipoprotein biosynthesis (diacylglyceryl transfer) in Allobosea thiooxidans

Class: Protein modification. Proteins placed by automatic annotation (unreviewed entries).

Member: phosphatidylglycerol--prolipoprotein diacylglyceryl transferase (EC 2.5.1.145). Genes: lgt (ARD30_09720, A0A0Q3L3J5)
  L-cysteinyl-[prolipoprotein] + a 1,2-diacyl-sn-glycero-3-phospho-(1'-sn-glycerol) = an S-1,2-diacyl-sn-glyceryl-L-cysteinyl-[prolipoprotein] + sn-glycerol 1-phosphate + H(+) [RHEA:56712]
